# Flagellar assembly - Treponema denticola
KEGG pathway tde02040
Organism: Treponema denticola (Prokaryotes > Bacteria > Spirochaetota > Treponema)
Projected from a reference pathway through KEGG orthologs, so not all of it need apply to this organism.
Class: Cellular Processes > Cell motility

Genes:
- fliE (TDE_1214): flagellar hook-basal body complex protein FliE [K02408]
- fliF (TDE_1215): flagellar M-ring protein FliF [K02409]
- fliG (TDE_1216): flagellar motor switch protein FliG [K02410]
- TDE_1285: flagellar motor switch protein FliG, putative [K02410]
- TDE_1217: flagellar assembly protein fliH, putative [K02411]
- fliI (TDE_1218): flagellum-specific ATP synthase FliI [K02412; EC 7.4.2.8]
- TDE_1219: flagellar protein FliJ, putative [K02413]
- TDE_2322: flagellar protein FliL-related protein [K02415]
- fliL (TDE_2764): flagellar protein FliL [K02415]
- fliM (TDE_2763): flagellar motor switch protein FliM [K02416]
- fliY (TDE_2762): flagellar motor switch protein FliY [K02417]
- TDE_2761: conserved hypothetical protein [K02418]
- fliP (TDE_2760): flagellar biosynthesis protein FliP [K02419]
- fliQ (TDE_0052): flagellar biosynthetic protein FliQ [K02420]
- fliR (TDE_0053): flagellar biosynthetic protein FliR [K02421]
- flhA (TDE_0055): flagellar biosynthesis protein FlhA [K02400]
- flhB (TDE_0054): flagellar biosynthetic protein FlhB [K02401]
- flgB (TDE_1212): flagellar basal-body rod protein FlgB [K02387]
- flgC (TDE_1213): flagellar basal-body rod protein FlgC [K02388]
- flgD (TDE_2769): flagellar hook assembly scaffolding protein [K02389]
- flgE (TDE_2768): flagellar hook protein FlgE [K02390]
- flgG-1 (TDE_1006): flagellar basal-body rod protein FlgG [K02391]
- flgG-2 (TDE_1007): flagellar basal-body rod protein FlgG [K02392]
- TDE_1008: flagellar protein, putative [K02395]
- flgK (TDE_2352): flagellar hook-associated protein FlgK [K02396]
- TDE_2353: flagellar hook-associated protein 3 [K02397]
- TDE_1004: flagellar filament core protein [K02406]
- TDE_1475: flagellar filament core protein [K02406]
- TDE_1477: flagellar filament core protein [K02406]
- fliD (TDE_1472): flagellar hook-associated protein 2 [K02407]
- fliS (TDE_0119): flagellar protein FliS [K02422]
- motA (TDE_2766): motility protein A [K02556]
- motB (TDE_2765): flagellar motor rotation protein B [K02557]
- TDE_0201: conserved hypothetical protein [K02398]
- TDE_0070: RNA polymerase sigma-70 factor, region 2 family [K03086]
- TDE_0937: RNA polymerase sigma-70 factor family protein [K03086]
- TDE_1346: RNA polymerase sigma-70 factor family protein [K03086]
- TDE_2404: RNA polymerase sigma-54 factor, putative [K03092]
- fliA (TDE_2683): RNA polymerase sigma-27 factor [K02405]
